FMN biosynthesis in Thermococcus chitonophagus

Class: Cofactor biosynthesis. Proteins placed by automatic annotation (unreviewed entries).

Sub-pathway: FMN from riboflavin (CTP route)
Step 1 of 1: CTP-dependent riboflavin kinase (EC 2.7.1.161). Genes: ribK (A3L04_05980, A0A161KAB6)
  riboflavin + CTP = CDP + FMN + H(+) [RHEA:25021]
